Cell wall organisation > cutin and suberin > cuticular lipid formation > monoacylglyceryl ester monomer biosynthesis > suberin sn-glycerol-3-phosphate acyltransferase
Carpinus fangiana, MapMan bin assignment (PLAZA 5.0)

Identifier: 21.9.1.5.2
Parent bin: Cell wall organisation > cutin and suberin > cuticular lipid formation > monoacylglyceryl ester monomer biosynthesis

Genes assigned to this bin (1):
- Cfa001447
